# Cell cycle organisation > cell cycle control > regulation > MuvB/DREAM regulatory complexes > component TCX5/6

Organism: Triticum dicoccoides
Source: MapMan bin assignment (PLAZA 5.0)

Genes assigned to this bin (4):
LOC119341005, TRIDC3AG043990, TRIDC3BG049970, TRIDC7AG047670

Identifier: 13.1.2.1.3
Parent bin: Cell cycle organisation > cell cycle control > regulation > MuvB/DREAM regulatory complexes
